MapMan bin: Nucleotide metabolism > pyrimidines > catabolism > beta-ureidopropionase (PYD3)
Species: Acer truncatum
Database: MapMan bin assignment (PLAZA 5.0)
Identifier: 6.2.4.5
Parent bin: Nucleotide metabolism > pyrimidines > catabolism

Genes assigned to this bin (1):
- Atru.chr6.1274
